Glycolysis in Cavenderia fasciculata

Class: Carbohydrate degradation. Proteins placed by automatic annotation (unreviewed entries).

Sub-pathway: D-glyceraldehyde 3-phosphate and glycerone phosphate from D-glucose
Step 2 of 4: glucose-6-phosphate isomerase (EC 5.3.1.9). Genes: gpi (DFA_02894, F4PIS1)
  alpha-D-glucose 6-phosphate = beta-D-fructose 6-phosphate [RHEA:11816]
Step 3 of 4: 6-phosphofructokinase (EC 2.7.1.11). Genes: pfkA (DFA_01658, F4PU04)
  beta-D-fructose 6-phosphate + ATP = beta-D-fructose 1,6-bisphosphate + ADP + H(+) [RHEA:16109]
Step 4 of 4: fructose-bisphosphate aldolase (EC 4.1.2.13). Genes: fba (DFA_11720, F4QE12)
  beta-D-fructose 1,6-bisphosphate = D-glyceraldehyde 3-phosphate + dihydroxyacetone phosphate [RHEA:14729]

Sub-pathway: D-glyceraldehyde 3-phosphate from glycerone phosphate
Step 1 of 1: triose-phosphate isomerase (EC 5.3.1.1). Genes: tpiA (DFA_02226, F4PYV4)
  D-glyceraldehyde 3-phosphate = dihydroxyacetone phosphate [RHEA:18585]

Sub-pathway: pyruvate from D-glyceraldehyde 3-phosphate
Step 1 of 5: glyceraldehyde-3-phosphate dehydrogenase (phosphorylating) (EC 1.2.1.12); glyceraldehyde-3-phosphate dehydrogenase (NAD(P)(+)) (phosphorylating) (EC 1.2.1.59). Genes: gpdA (DFA_09984, F4Q8Y9)
  D-glyceraldehyde 3-phosphate + phosphate + NAD(+) = (2R)-3-phospho-glyceroyl phosphate + NADH + H(+) [RHEA:10300]
Step 2 of 5: phosphoglycerate kinase (EC 2.7.2.3). Genes: DFA_08336 (F4Q5T2), pgkA (DFA_08337, F4Q5T3)
  (2R)-3-phosphoglycerate + ATP = (2R)-3-phospho-glyceroyl phosphate + ADP [RHEA:14801]
Step 5 of 5: pyruvate kinase (EC 2.7.1.40). Genes: pyk (DFA_01601, F4PTP5)
  pyruvate + ATP = phosphoenolpyruvate + ADP + H(+) [RHEA:18157]

Not placed at a step:
Other members. Genes: enoA (DFA_06463, F4PJ27)
